Pathway: Phenylalanine metabolism - Chimaeribacter arupi
KEGG pathway caru00360
Organism: Chimaeribacter arupi (Prokaryotes > Bacteria > Enterobacteria > Chimaeribacter)
Genes are placed on KEGG's reference pathway by orthology. The organism may not use every step.
Class: Metabolism > Amino acid metabolism

Reactions:
Phenylpyruvate <=> L-Phenylalanine. L-Phenylalanine + 2-Oxoglutarate <=> Phenylpyruvate + L-Glutamate (R00694, EC 2.6.1.1, 2.6.1.57, 2.6.1.9). Catalysed by aspartate aminotransferase: P0E69_12925; histidinol-phosphate aminotransferase: hisC (P0E69_07800); aromatic-amino-acid transaminase: P0E69_18180.
D-Phenylalanine => Phenylpyruvate. D-Phenylalanine + H2O + Quinone <=> Phenylpyruvate + Ammonia + Hydroquinone (R01374, EC 1.4.5.1). Catalysed by D-amino-acid dehydrogenase: P0E69_09835.
2-Phenylacetamide => Phenylacetic acid. 2-Phenylacetamide + H2O <=> Phenylacetic acid + Ammonia (R02540, EC 3.5.1.4). Catalysed by amidase: P0E69_21200.
L-Phenylalanine => N-Acetyl-L-phenylalanine. Acetyl-CoA + L-Phenylalanine <=> CoA + N-Acetyl-L-phenylalanine (R00693, EC 2.3.1.53). Catalysed by L-phenylalanine/L-methionine N-acetyltransferase: P0E69_00785.
